# Novobiocin biosynthesis - Shewanella oneidensis
KEGG pathway son00401
Organism: Shewanella oneidensis (Prokaryotes > Bacteria > other Gammaproteobacteria > Shewanella)
Genes are placed on KEGG's reference pathway by orthology. The organism may not use every step.
Class: Metabolism > Biosynthesis of other secondary metabolites

[Reactions]
- L-Tyrosine <=> 3-(4-Hydroxyphenyl)pyruvate. L-Tyrosine + 2-Oxoglutarate <=> 3-(4-Hydroxyphenyl)pyruvate + L-Glutamate (R00734, EC 2.6.1.1, 2.6.1.57, 2.6.1.9). Catalysed by aspartate aminotransferase: aspC (SO_2406); histidinol-phosphate aminotransferase: hisC (SO_2072); aromatic-amino-acid transaminase: aspC (SO_2350).
- Prephenate => 3-(4-Hydroxyphenyl)pyruvate. Prephenate + NAD+ <=> 3-(4-Hydroxyphenyl)pyruvate + CO2 + NADH + H+ (R01728, EC 1.3.1.12). Catalysed by chorismate mutase / prephenate dehydrogenase: tyrA (SO_1362).
